GMP biosynthesis in Xanthomonas albilineans GPE PC73

Class: Purine metabolism. Proteins placed by automatic annotation (unreviewed entries).

Sub-pathway: GMP from XMP (L-Gln route)
Step 1 of 1: GMP synthase (glutamine-hydrolyzing) (EC 6.3.5.2). Genes: guaA (XALc_1579, D2UDR4)
  XMP + L-glutamine + ATP + H2O = GMP + L-glutamate + AMP + diphosphate + 2 H(+) [RHEA:11680]
